Lipoprotein biosynthesis (diacylglyceryl transfer) in Herminiimonas fonticola

Class: Protein modification. Proteins placed by automatic annotation (unreviewed entries).

Member: phosphatidylglycerol--prolipoprotein diacylglyceryl transferase (EC 2.5.1.145). Genes: lgt (EV677_1625, A0A4R6G551)
  L-cysteinyl-[prolipoprotein] + a 1,2-diacyl-sn-glycero-3-phospho-(1'-sn-glycerol) = an S-1,2-diacyl-sn-glyceryl-L-cysteinyl-[prolipoprotein] + sn-glycerol 1-phosphate + H(+) [RHEA:56712]
